Organism: Lolium perenne
Source: MapMan bin assignment (PLAZA 5.0)

Genes assigned to this bin (2):
- V3.Lp_chr1_0G4382
- V3.Lp_chr3_0G11566

MapMan bin: Photosynthesis > photorespiration > glycine decarboxylase complex > dihydrolipoyl dehydrogenase component L-protein
Identifier: 1.3.4.3
Parent bin: Photosynthesis > photorespiration > glycine decarboxylase complex
